Small cell lung cancer
Rattus norvegicus pathway, WikiPathways WP4658
This pathway was inferred from Homo sapiens pathway WP4658.gpml (WP4658_r142502) with a 95.0% conversion rate.
Classified as: lung cancer; signaling pathway; lung small cell carcinoma; cancer; cancer pathway; small cell lung carcinoma pathway

Small cell lung carcinoma (SCLC) is a highly malignant cancer of the lung.

Genes altered in small cell lung carcinoma:
1. TP53 is mutated in 70-90% of SCLCs. 
2. RB1 is inactivated in most SCLCs. 
3. PTEN is mutated in 2-10% of SCLCs. 
4. MYC amplifications and amplification of MYC family members is found in 30% of SCLCs. 
5. FHIT protein expression is lost due to loss of heterozygocity (LOH) on chromosome arm 3p found in more than 80% of SCLCs. 

This description was adapted from Wikipedia. 
Phosphorylation sites were added based on information from [PhosphoSitePlus (R)](https://www.phosphosite.org].

Steps of the pathway (the order is not curated; it follows the arrows of the diagram):
1. Neuroendochrine endothelial cells -> Primary small cell carcinoma
2. Primary small cell carcinoma -> Metastatic cell carcinoma
3. (Lama1, Col4a4, Lama2, Lama5, Lamb1, Lamc3, Lamb2, Lama3, Col4a2, Lama4, Lamb3, Col4a5, Col4a6, Lamc1, Fn1, Lamc2, Col4a1, Col4a3, LAMB4) binds (Itgb1, Itga6, Itga2, Itga2b, Itga3, Itgav)
4. (Itgb1, Itga6, Itga2, Itga2b, Itga3, Itgav) -> Ptk2
5. Ptk2 -> Pik3r1:Pik3r3:Pik3r2:Pik3ca:Pik3cb:Pik3cd complex
6. Pik3r1:Pik3r3:Pik3r2:Pik3ca:Pik3cb:Pik3cd complex -> PIP3
7. PIP3 -> Akt2:Akt1:Akt3 complex
8. Akt2:Akt1:Akt3 complex -> Ikbkg:Ikbkb {P at Ser181}:Chuk complex
9. Fhit -> Casp8 (PMID 17328863)
10. Casp8 -> Bid
11. Bid -> AC128290.1 (Cycsl2) [mitochondria]
12. AC128290.1 (Cycsl2) [mitochondria] -> AC128290.1 (Cycsl2) (catalysed by AC095278.1 (Bax-ps2) [mitochondria]; dashed line)
13. (Venetoclax, Oblimersen, Obatoclax) -| Bcl2 {+}
14. Bcl2 {+} -| AC095278.1 (Bax-ps2) [mitochondria]
15. AC128290.1 (Cycsl2):Apaf1 complex -> Casp9
16. Casp9 -> Casp3
17. Casp3 -> Inhibition of apoptosis (dashed line)
18. PTEN -| PIP3
19. Rimiducid -> Casp9
20. Nfkb1:Rela:NFKBIA:Nfkbib complex -> (NFKBIA {P at Ser36, P at Ser32}, Nfkbib) + Nfkb1:Rela complex (catalysed by Ikbkg:Ikbkb {P at Ser181}:Chuk complex)
21. (NFKBIA {P at Ser36, P at Ser32}, Nfkbib) -> [Ubiquitin-mediated proteolysis] (dashed line)
22. Retinoic acid binds Rxra:Rarb:Rxrb:Rxrg complex
23. Rxra:Rarb:Rxrb:Rxrg complex => Interrupted control of cell growth, leading to tumor progression [nucleus] (dashed line)
24. Myc {+}:Max complex -| Zbtb17 [nucleus]
25. Myc {+}:Max complex drives transcription or translation of Ccnd1 [nucleus]
26. Myc {+}:Max complex drives transcription or translation of (AABR07049223.1 (Cks1l), AC112018.1 (LOC120102505))
27. Zbtb17 [nucleus] drives transcription or translation of Cdkn2b [nucleus]
28. Cdkn2b [nucleus] -| Cdk6:Cdk4:Ccnd1 complex
29. Cdk6:Cdk4:Ccnd1 complex -> Rb1 {P at Ser249} [nucleus] (dashed line)
30. Rb1 {P at Ser249} [nucleus] is linked to Necab3:E2f2:E2f3 complex
31. Necab3:E2f2:E2f3 complex -> G1/S progression [nucleus] (dashed line)
32. (AABR07049223.1 (Cks1l), AC112018.1 (LOC120102505)) -> Skp1 [nucleus]
33. Skp1 [nucleus] -| Cdkn1c:Cdkn1b complex
34. Cdkn1c:Cdkn1b complex -| Cdk2 [nucleus]
35. Nfkb1:Rela complex drives transcription or translation of (Birc2, Birc3, Birc7, BIRC8, AC098008.1, Traf2, Traf3, Traf4, Traf5, Traf6, Traf1)
36. Nfkb1:Rela complex drives transcription or translation of (Ptgs2, Nos2)
37. Nfkb1:Rela complex drives transcription or translation of Ccnd1 [nucleus]
38. (Birc2, Birc3, Birc7, BIRC8, AC098008.1, Traf2, Traf3, Traf4, Traf5, Traf6, Traf1) -> Resistance to apoptotic signals [nucleus] (dashed line)
39. (Ptgs2, Nos2) -> Angiogenesis [nucleus] (dashed line)
40. Ccnd1 [nucleus] -> Proliferation [nucleus] (dashed line)
41. DNA damage [nucleus] -> Tp53 [nucleus]
42. Tp53 [nucleus] drives transcription or translation of (Cdkn1a, AC095278.1 (Bax-ps2), Ddb2, Polk, Bak1, Gadd45g, Gadd45a, Gadd45b)
43. (Cdkn1a, AC095278.1 (Bax-ps2), Ddb2, Polk, Bak1, Gadd45g, Gadd45a, Gadd45b) -> Uncontrolled proliferation Increased survival Genomic instability [nucleus] (dashed line)
44. Ccne1:Ccne2:Cdk2 complex -> Rb1 {P at Ser249} [nucleus]

Gene products (94): Rxra, Cks1l, Myc, Casp8, Fhit, Bid, Rarb, Rxrb, Rxrg, Tp53, Cdkn1a, Bax-ps2, Ddb2, Polk, Bak1, Gadd45g, Gadd45a, Gadd45b, Bcl2, Cycsl2, Apaf1, Casp3, Casp9, Ccne1, Ccne2, Cdk2, Cdk6, Rb1, Cdk4, Ccnd1, Necab3, E2f2, E2f3, Skp1, Cdkn1c, Cdkn1b, LOC120102505, Max, Cdkn2b, Zbtb17, Lama1, Col4a4, Lama2, Lama5, Lamb1, Lamc3, Lamb2, Lama3, Col4a2, Lama4, Lamb3, Col4a5, Col4a6, Lamc1, Fn1, Lamc2, Col4a1, Col4a3, Itgb1, Itga6, Itga2, Itga2b, Itga3, Itgav, Pik3r1, Ptk2, Pik3r3, Pten, Akt2, Pik3r2, Pik3ca, Akt1, Pik3cb, Akt3, Pik3cd, Ikbkg, Ikbkb, Chuk, Nfkb1, Rela, Nfkbia, Nfkbib, Birc2, Birc3, Birc7, AC098008.1, Traf2, Traf3, Traf4, Traf5, Traf6, Traf1, Ptgs2, Nos2

Small molecules: Rimiducid, Venetoclax, Retinoic acid, PIP3, Oblimersen, Obatoclax

Linked pathways: Cell cycle; p53 signaling pathway; Ubiquitin-mediated proteolysis
Notes on components:
- Ccne1: CCNE1; cyclin E
- Ccne2: CCNE2; cyclin E
- Cdk2: CDK2; cyclin-dependent kinase 2 [EC:2.7.1.-]
- Cdk6: CDK6; cyclin-dependent kinase 6 [EC:2.7.1.-]
- Cdk4: CDK4; cyclin-dependent kinase 4 [EC:2.7.1.-]
- Ccnd1: CCND3; cyclin D3
- Necab3: E2F1; E2F transcription factor 1
- E2f2: E2F2; E2F transcription factor 2
- E2f3: E2F3; E2F transcription factor 3
- Cdkn1c: CDKN1A; cyclin-dependent kinase inhibitor 1A (p21 Cip1)
- Cdkn1b: CDKN1A; cyclin-dependent kinase inhibitor 1A (p21 Cip1)
- Ptk2: PTK2; PTK2 protein tyrosine kinase 2 [EC:2.7.1.112
References:
- Deng WG et al. (2007) Induction of apoptosis by tumor suppressor FHIT via death receptor signaling pathway in human lung cancer cells. Biochem Biophys Res Commun. PMID 17328863
- Hornbeck PV et al. (2015) PhosphoSitePlus, 2014: mutations, PTMs and recalibrations. Nucleic Acids Res. PMID 25514926
- KEGG small cell lung cancer https://www.kegg.jp/dbget-bin/www_bget?pathway+map05222. KEGG Pathway map05222